One subsystem of EMBL GEMs Nitratireductor soli ZZ 1, a genome-scale metabolic model of Nitratireductor soli ZZ 1: 3 reactions and 4 genes.
The model file names no subsystems; reactions are grouped by the subsystem or pathway that their identifiers have in BiGG, VMH, KEGG or MetaCyc, so a group may be only a fragment of its pathway.

- Betaine aldehyde + H2O + NAD+ → Glycine betaine + 2 H+ + NADH in the cytosol. Betaine-aldehyde dehydrogenase (EC 1.2.1.8), encoded by WP_048646086.1 or WP_087587086.1.
- Glycine + H+ + Lipoylprotein → CO2 + S Aminomethyldihydrolipoylprotein in the cytosol. Glycine-cleavage complex (EC 1.4.4.2), encoded by WP_048646631.1.
- L-Serine → H+ + Pyruvate + Ammonia in the cytosol. SER AL (EC 4.3.1.19), encoded by WP_048647969.1.

Subsystem: Glycine, serine and threonine metabolism